Organism: Colletotrichum tanaceti. Proteins placed by automatic annotation (unreviewed entries).

Sub-pathway: CTP from UDP
Step 2 of 2: CTP synthase (glutamine hydrolyzing) (EC 6.3.4.2). Genes: pyr-7 (CTA1_1129, A0A4U6XHR7)
  UTP + L-glutamine + ATP + H2O = CTP + L-glutamate + ADP + phosphate + 2 H(+) [RHEA:26426]

Pathway: CTP biosynthesis via de novo pathway (pyrimidine metabolism) in Colletotrichum tanaceti.
